Glutathione biosynthesis in Rheinheimera mesophila

Class: Sulfur metabolism. Proteins placed by automatic annotation (unreviewed entries).

Sub-pathway: glutathione from L-cysteine and L-glutamate
Step 1 of 2: glutamate--cysteine ligase (EC 6.3.2.2). Genes: gshA (EIK76_05950, A0A3P3QQV8)
  L-cysteine + L-glutamate + ATP = gamma-L-glutamyl-L-cysteine + ADP + phosphate + H(+) [RHEA:13285]
Step 2 of 2: glutathione synthase (EC 6.3.2.3). Genes: gshB (EIK76_15430, A0A3P3QFB2)
  gamma-L-glutamyl-L-cysteine + glycine + ATP = glutathione + ADP + phosphate + H(+) [RHEA:13557]
